DUMP biosynthesis in Vitreoscilla filiformis

Class: Pyrimidine metabolism. Proteins placed by automatic annotation (unreviewed entries).

Sub-pathway: dUMP from dCTP (dUTP route)
Step 1 of 2: dCTP deaminase (EC 3.5.4.13). Genes: dcd (VITFI_CDS0238, A0A221KB00)
  dCTP + H2O + H(+) = dUTP + NH4(+) [RHEA:22680]
Step 2 of 2: dUTP diphosphatase (EC 3.6.1.23). Genes: dut (VITFI_CDS2884, A0A221KHZ4)
  dUTP + H2O = dUMP + diphosphate + H(+) [RHEA:10248]
